L-arginine degradation via ADI pathway in Georgenia soli

Class: Amino-acid degradation. Proteins placed by automatic annotation (unreviewed entries).

Sub-pathway: carbamoyl phosphate from L-arginine
Step 1 of 2: arginine deiminase (EC 3.5.3.6). Genes: arcA (ATJ97_0830, A0A2A9EHQ2)
  L-arginine + H2O = L-citrulline + NH4(+) [RHEA:19597]
